A KEGG organism pathway
Organism: Cebidichthys violaceus (monkeyface prickleback) (Eukaryotes > Animals > Fishes > other Teleostei)
Genes are placed on KEGG's reference pathway by orthology. The organism may not use every step.

Reaction sequence 1 (genes listed for only part of it):
1) D-Glucose 1-phosphate => UDP-glucose. UTP + D-Glucose 1-phosphate <=> Diphosphate + UDP-glucose (R00289, EC 2.7.7.9). Catalysed by UTP--glucose-1-phosphate uridylyltransferase: ugp2b (137872224), 137885496.
2) UDP-glucose => UDP-glucuronate. UDP-glucose + H2O + 2 NAD+ <=> UDP-glucuronate + 2 NADH + 2 H+ (R00286, EC 1.1.1.22). Catalysed by UDPglucose 6-dehydrogenase: ugdh (137868586).
3) UDP-glucuronate <=> beta-D-Glucuronoside. UDP-glucuronate + ROH <=> UDP + beta-D-Glucuronoside (R01383, EC 2.4.1.17). Catalysed by glucuronosyltransferase: ugt5g1 (137874696), ugt5d1 (137876717), 137879793, 137879859, 137879861, 137879862, 137887398, 137887399, ugt5c1 (137887806), 137892627, 137892761, 137892768, 137892776, 137892784, 137892793, 137892802, 137892811, 137892822, 137892829, 137892839.
4) beta-D-Glucuronoside => D-Glucuronate. H2O + beta-D-Glucuronoside <=> D-Glucuronate + Alcohol (R01478, EC 3.2.1.31). Catalysed by beta-glucuronidase: gusb (137886831); klotho: kl (137876437).
5) D-Glucuronate <=> L-Gulonate. L-Gulonate + NADP+ <=> D-Glucuronate + NADPH + H+ (R01481, EC 1.1.1.2). Catalysed by alcohol dehydrogenase (NADP+): akr1a1a (137866752), akr1a1b (137870559).
6) L-Gulonate <=> L-Gulono-1,4-lactone. L-Gulono-1,4-lactone + H2O <=> L-Gulonate (R02933, EC 3.1.1.17). Catalysed by gluconolactonase: rgn (137887306).
7) L-Gulono-1,4-lactone => Ascorbate. Reaction R03184 then R00647 or R10053. No gene is listed for this step.

Reaction sequence 2 (genes listed for only part of it):
1) myo-Inositol => D-Glucuronate. myo-Inositol + Oxygen <=> D-Glucuronate + H2O (R01184, EC 1.13.99.1). Catalysed by inositol oxygenase: miox (137880982).
2) D-Glucuronate <=> D-Glucuronate 1-phosphate. ATP + D-Glucuronate <=> ADP + D-Glucuronate 1-phosphate (R01476, EC 2.7.1.43). Catalysed by glucuronokinase: gkup (137868619).
3) D-Glucuronate 1-phosphate => UDP-glucuronate. Reaction R01381. No gene is listed for this step.

Further reactions:
L-Galactose => L-Galactono-1,4-lactone. L-Galactose + NAD+ <=> L-Galactono-1,4-lactone + NADH + H+ (R07675, EC 1.1.1.122). Catalysed by D-threo-aldose 1-dehydrogenase: hsd17b14 (137884096).
UDP-glucuronate => D-Glucuronate. UDP-glucuronate + H2O <=> UDP + D-Glucuronate (R08615, EC 2.4.1.17). Catalysed by glucuronosyltransferase: ugt5g1, ugt5d1, 137879793, 137879859, 137879861, 137879862, 137887398, 137887399, ugt5c1, 137892627, 137892761, 137892768, 137892776, 137892784, 137892793, 137892802, 137892811, 137892822, 137892829, 137892839.
D-Glucuronolactone <=> D-Glucarate. D-Glucuronolactone + NAD+ + 2 H2O <=> D-Glucarate + NADH + H+ (R02957, EC 1.2.1.3). Catalysed by aldehyde dehydrogenase (NAD+): aldh3a2b (137876501), 137876653, 137876670, 137890466, aldh16a1 (137892113); aldehyde dehydrogenase family 9 member A1: aldh9a1b (137866026), aldh9a1a.1 (137870548); aldehyde dehydrogenase family 7 member A1: aldh7a1 (137870298).
2,5-Dioxopentanoate <=> 2-Oxoglutarate. 2,5-Dioxopentanoate + NADP+ + H2O <=> 2-Oxoglutarate + NADPH + H+ (R00264, EC 1.2.1.3). Catalysed by aldehyde dehydrogenase (NAD+): aldh3a2b, 137876653, 137876670, 137890466, aldh16a1.

Name of this pathway: Ascorbate and aldarate metabolism - Cebidichthys violaceus (monkeyface prickleback)
KEGG pathway cve00053
Class: Metabolism > Carbohydrate metabolism
